Organism: Marinobacterium stanieri. Proteins placed by automatic annotation (unreviewed entries).

Sub-pathway: (S)-malate from isocitrate
Step 2 of 2: malate synthase (EC 2.3.3.9). Genes: glcB (SAMN05421647_110132, A0A1N6WG60)
  glyoxylate + acetyl-CoA + H2O = (S)-malate + CoA + H(+) [RHEA:18181]

Pathway: glyoxylate cycle (carbohydrate metabolism) in Marinobacterium stanieri.
